# Cell cycle organisation > mitosis and meiosis > chromatin condensation > condensin I complex > component CAP-G

Organism: Cucumis sativus L.
Source: MapMan bin assignment (PLAZA 5.0)

Genes assigned to this bin (1):
- CsaV3_5G023940

Identifier: 13.3.1.2.2
Parent bin: Cell cycle organisation > mitosis and meiosis > chromatin condensation > condensin I complex
